# Glycolysis / Gluconeogenesis - Psychrobacillus glaciei
KEGG pathway psyo00010
Organism: Psychrobacillus glaciei (Prokaryotes > Bacteria > Bacilli > Psychrobacillus)
Derived from the reference map by orthology, which does not show that the pathway is active here.
Class: Metabolism > Carbohydrate metabolism

[Glycolysis (Embden-Meyerhof pathway), glucose => pyruvate (module M00001, complete in this genome)]
1. alpha-D-Glucose => alpha-D-Glucose 6-phosphate. ATP + alpha-D-Glucose <=> ADP + alpha-D-Glucose 6-phosphate (R01786, EC 2.7.1.2). Catalysed by glucokinase: PB01_18980.
2. alpha-D-Glucose 6-phosphate <=> D-Fructose 6-phosphate (R13199, EC 5.3.1.9). Catalysed by glucose-6-phosphate isomerase: PB01_18950.
3. D-Fructose 6-phosphate => D-Fructose 1,6-bisphosphate. ATP + D-Fructose 6-phosphate <=> ADP + D-Fructose 1,6-bisphosphate (R00756, EC 2.7.1.11). Catalysed by 6-phosphofructokinase 1: pfkA (PB01_13050).
4. D-Fructose 1,6-bisphosphate <=> Glycerone phosphate + D-Glyceraldehyde 3-phosphate (R01068, EC 4.1.2.13). Catalysed by fructose-bisphosphate aldolase, class II: PB01_03300.
5. Glycerone phosphate <=> D-Glyceraldehyde 3-phosphate. D-Glyceraldehyde 3-phosphate <=> Glycerone phosphate (R01015, EC 5.3.1.1). Catalysed by triosephosphate isomerase (TIM): PB01_14630.
6. D-Glyceraldehyde 3-phosphate <=> 3-Phospho-D-glyceroyl phosphate. D-Glyceraldehyde 3-phosphate + Orthophosphate + NAD+ <=> 3-Phospho-D-glyceroyl phosphate + NADH + H+ (R01061, EC 1.2.1.12, 1.2.1.59). Catalysed by glyceraldehyde 3-phosphate dehydrogenase (phosphorylating): gap (PB01_14640); glyceraldehyde-3-phosphate dehydrogenase (NAD(P)+) (phosphorylating): PB01_12970. Alternatively: D-Glyceraldehyde 3-phosphate + Orthophosphate + NADP+ <=> 3-Phospho-D-glyceroyl phosphate + NADPH + H+ (R01063, EC 1.2.1.59). Catalysed by glyceraldehyde-3-phosphate dehydrogenase (NAD(P)+) (phosphorylating): PB01_12970.
7. 3-Phospho-D-glyceroyl phosphate <=> 3-Phospho-D-glycerate. ATP + 3-Phospho-D-glycerate <=> ADP + 3-Phospho-D-glyceroyl phosphate (R01512, EC 2.7.2.3). Catalysed by phosphoglycerate kinase: PB01_14635.
8. 3-Phospho-D-glycerate <=> 2-Phospho-D-glycerate. 2-Phospho-D-glycerate <=> 3-Phospho-D-glycerate (R01518, EC 5.4.2.11, 5.4.2.12). Catalysed by 2,3-bisphosphoglycerate-dependent phosphoglycerate mutase: PB01_01695, PB01_19600, PB01_10215, PB01_08975; 2,3-bisphosphoglycerate-independent phosphoglycerate mutase: PB01_14625; 2,3-bisphosphoglycerate-dependent phosphoglycerate mutase: PB01_18435, PB01_10265.
9. 2-Phospho-D-glycerate <=> Phosphoenolpyruvate. 2-Phospho-D-glycerate <=> Phosphoenolpyruvate + H2O (R00658, EC 4.2.1.11). Catalysed by enolase 1/2/3: PB01_14620.
10. Phosphoenolpyruvate => Pyruvate. ATP + Pyruvate <=> ADP + Phosphoenolpyruvate (R00200, EC 2.7.1.40). Catalysed by pyruvate kinase: pyk (PB01_13045).

[Gluconeogenesis, oxaloacetate => fructose-6P (module M00003, complete in this genome)]
1. Oxaloacetate => Phosphoenolpyruvate. ATP + Oxaloacetate <=> ADP + Phosphoenolpyruvate + CO2 (R00341, EC 4.1.1.49). Catalysed by phosphoenolpyruvate carboxykinase (ATP): pckA (PB01_13475).
2. Phosphoenolpyruvate <=> 2-Phospho-D-glycerate. Reaction R00658 (PB01_14620), as in step 9 of module M00001.
3. 2-Phospho-D-glycerate <=> 3-Phospho-D-glycerate. Reaction R01518 (PB01_01695, PB01_19600, PB01_10215, PB01_08975, PB01_14625, PB01_18435, PB01_10265), as in step 8 of module M00001.
4. 3-Phospho-D-glycerate <=> 3-Phospho-D-glyceroyl phosphate. Reaction R01512 (PB01_14635), as in step 7 of module M00001.
5. 3-Phospho-D-glyceroyl phosphate <=> D-Glyceraldehyde 3-phosphate. Reaction R01061 (gap, PB01_12970), as in step 6 of module M00001. Alternatively: Reaction R01063 (PB01_12970), as in step 6 of module M00001.
6. D-Glyceraldehyde 3-phosphate <=> Glycerone phosphate. Reaction R01015 (PB01_14630), as in step 5 of module M00001.
7. Glycerone phosphate + D-Glyceraldehyde 3-phosphate <=> D-Fructose 1,6-bisphosphate. Reaction R01068 (PB01_03300), as in step 4 of module M00001.
8. D-Fructose 1,6-bisphosphate => D-Fructose 6-phosphate. D-Fructose 1,6-bisphosphate + H2O <=> D-Fructose 6-phosphate + Orthophosphate (R00762, EC 3.1.3.11). Catalysed by fructose-1,6-bisphosphatase II: glpX (PB01_03315).

[Pyruvate oxidation, pyruvate => acetyl-CoA (module M00307, complete in this genome)]
1. Pyruvate + Thiamin diphosphate => 2-(alpha-Hydroxyethyl)thiamine diphosphate. Pyruvate + Thiamin diphosphate <=> 2-(alpha-Hydroxyethyl)thiamine diphosphate + CO2 (R00014, EC 1.2.4.1). Catalysed by pyruvate dehydrogenase E1 component subunit alpha: pdhA (PB01_05500); pyruvate dehydrogenase E1 component subunit beta: PB01_05505.
2. 2-(alpha-Hydroxyethyl)thiamine diphosphate + Enzyme N6-(lipoyl)lysine <=> [Dihydrolipoyllysine-residue acetyltransferase] S-acetyldihydrolipoyllysine + Thiamin diphosphate (R03270, EC 1.2.4.1). Catalysed by pyruvate dehydrogenase E1 component subunit alpha: pdhA; pyruvate dehydrogenase E1 component subunit beta: PB01_05505.
3. [Dihydrolipoyllysine-residue acetyltransferase] S-acetyldihydrolipoyllysine <=> Acetyl-CoA + Enzyme N6-(dihydrolipoyl)lysine. Acetyl-CoA + Enzyme N6-(dihydrolipoyl)lysine <=> CoA + [Dihydrolipoyllysine-residue acetyltransferase] S-acetyldihydrolipoyllysine (R02569, EC 2.3.1.12). Catalysed by pyruvate dehydrogenase E2 component (dihydrolipoyllysine-residue acetyltransferase): PB01_05510.
  Alternative to steps 1-3: Pyruvate => Acetyl-CoA. Pyruvate + CoA + NAD+ <=> Acetyl-CoA + CO2 + NADH + H+ (R00209, EC 1.2.1.104). Catalysed by pyruvate dehydrogenase E1 component subunit alpha: pdhA; pyruvate dehydrogenase E1 component subunit beta: PB01_05505; dihydrolipoyl dehydrogenase: lpdA (PB01_11460), PB01_19065, lpdA (PB01_05515), lpdA (PB01_10380); pyruvate dehydrogenase E2 component (dihydrolipoyllysine-residue acetyltransferase): PB01_05510. Alternatively: 2 Reduced ferredoxin + Acetyl-CoA + CO2 + 2 H+ <=> 2 Oxidized ferredoxin + Pyruvate + CoA (R01196, EC 1.2.7.11). Catalysed by 2-oxoglutarate/2-oxoacid ferredoxin oxidoreductase subunit alpha: PB01_07025; 2-oxoglutarate/2-oxoacid ferredoxin oxidoreductase subunit beta: PB01_07030.
4. Enzyme N6-(dihydrolipoyl)lysine <=> Enzyme N6-(lipoyl)lysine. Enzyme N6-(dihydrolipoyl)lysine + NAD+ <=> Enzyme N6-(lipoyl)lysine + NADH + H+ (R07618, EC 1.8.1.4). Catalysed by dihydrolipoyl dehydrogenase: lpdA, PB01_19065.

[Further reactions]
  alpha-D-Glucose <=> beta-D-Glucose (R01602, EC 5.1.3.3). Catalysed by aldose 1-epimerase: PB01_01585, PB01_10050.
  beta-D-Glucose => beta-D-Glucose 6-phosphate. ATP + beta-D-Glucose <=> ADP + beta-D-Glucose 6-phosphate (R01600, EC 2.7.1.2). Catalysed by glucokinase: PB01_18980.
  alpha-D-Glucose 6-phosphate <=> beta-D-Glucose 6-phosphate (R02739, EC 5.3.1.9). Catalysed by glucose-6-phosphate isomerase: PB01_18950.
  alpha-D-Glucose 6-phosphate <=> beta-D-Fructose 6-phosphate (R02740, EC 5.3.1.9). Catalysed by glucose-6-phosphate isomerase: PB01_18950.
  Acetate => Acetyl-CoA. ATP + Acetate + CoA <=> AMP + Diphosphate + Acetyl-CoA (R00235, EC 6.2.1.1). Catalysed by acetyl-CoA synthetase: PB01_13165, PB01_13235.
  Acetaldehyde <=> Acetate. Acetaldehyde + NAD+ + H2O <=> Acetate + NADH + H+ (R00710, EC 1.2.1.3). Catalysed by aldehyde dehydrogenase (NAD+): PB01_19130, PB01_05270.
  Acetaldehyde <=> Acetate. Acetaldehyde + NADP+ + H2O <=> Acetate + NADPH + H+ (R00711, EC 1.2.1.-). Catalysed by aldehyde dehydrogenase: PB01_20215.
  D-Glucose 1-phosphate <=> alpha-D-Glucose 6-phosphate (R00959, EC 5.4.2.2). Catalysed by phosphoglucomutase: PB01_15630.
  D-Glucose => alpha-D-Glucose 6-phosphate. Protein N(pi)-phospho-L-histidine + D-Glucose <=> Protein histidine + alpha-D-Glucose 6-phosphate (R02738, EC 2.7.1.199). Catalysed by sugar PTS system EIIA component: PB01_16940.
  Salicin => Salicin 6-phosphate. Protein N(pi)-phospho-L-histidine + Salicin <=> Protein histidine + Salicin 6-phosphate (R04394, EC 2.7.1.-). Catalysed by sugar PTS system EIIA component: PB01_16940.
  Arbutin => Arbutin 6-phosphate. Protein N(pi)-phospho-L-histidine + Arbutin <=> Protein histidine + Arbutin 6-phosphate (R05132, EC 2.7.1.-). Catalysed by sugar PTS system EIIA component: PB01_16940.

[Modules complete in this genome]
  Glycolysis, core module involving three-carbon compounds (M00002)
  Gluconeogenesis, oxaloacetate => fructose-6P (M00003)
  Glycolysis (Embden-Meyerhof pathway), glucose => pyruvate (M00001)
  Pyruvate oxidation, pyruvate => acetyl-CoA (M00307)
